Pathway: Glycerolipid metabolism - Methylocystis heyeri
KEGG pathway mhey00561
Organism: Methylocystis heyeri (Prokaryotes > Bacteria > Alphaproteobacteria > Methylocystis)
The steps and any description are KEGG's general ones. This genome's genes are matched to them by orthology.
Only part of this genome's gene assignments is listed here.
Class: Metabolism > Lipid metabolism

## Reactions
  1-Acyl-sn-glycerol 3-phosphate => Phosphatidate. Phosphatidate + CoA <=> 1-Acyl-sn-glycerol 3-phosphate + Acyl-CoA (R02241, EC 2.3.1.51). Catalysed by 1-acyl-sn-glycerol-3-phosphate acyltransferase: H2LOC_006570.
  Glycerol => sn-Glycerol 3-phosphate. ATP + Glycerol <=> ADP + sn-Glycerol 3-phosphate (R00847, EC 2.7.1.30). Catalysed by glycerol kinase: glpK (H2LOC_011490).
  Acyl phosphate + sn-Glycerol 3-phosphate => 1-Acyl-sn-glycerol 3-phosphate. Acyl phosphate + sn-Glycerol 3-phosphate <=> 1-Acyl-sn-glycerol 3-phosphate + Orthophosphate (R12241, EC 2.3.1.275). Catalysed by acyl phosphate:glycerol-3-phosphate acyltransferase: plsY (H2LOC_006155).
  1,2-Diacyl-sn-glycerol => 1,2-Diacyl-3-alpha-D-glucosyl-sn-glycerol. UDP-glucose + 1,2-Diacyl-sn-glycerol <=> UDP + 1,2-Diacyl-3-alpha-D-glucosyl-sn-glycerol (R10850, EC 2.4.1.337). Catalysed by 1,2-diacylglycerol 3-alpha-glucosyltransferase/glucuronosyltransferase: H2LOC_009365.
  D-Glycerate => 2-Phospho-D-glycerate. D-Glycerate + ATP <=> 2-Phospho-D-glycerate + ADP (R08572, EC 2.7.1.165). Catalysed by glycerate 2-kinase: H2LOC_011790.
  Acyl-[acyl-carrier protein] => Acyl phosphate. Acyl-[acyl-carrier protein] + Orthophosphate <=> Acyl phosphate + Acyl-carrier protein (R12240, EC 2.3.1.274). Catalysed by phosphate acyltransferase: plsX (H2LOC_001535).
